Protein modification > glycosylation > N-linked glycosylation > dolichol-phosphate-linked oligosaccharide precursor assembly > flippase (RFT1)
Lactuca sativa, MapMan bin assignment (PLAZA 5.0)

Identifier: 18.1.1.4.12
Parent bin: Protein modification > glycosylation > N-linked glycosylation > dolichol-phosphate-linked oligosaccharide precursor assembly

Genes assigned to this bin (1):
- Lsat_1_v5_gn_8_10281
